# Potri.006G230500 targets

Organism: Populus trichocarpa
Source: PlantRegMap
Method: promoter motif matches that lie in conserved elements or pass the FunTFBS conservation filter

Targets with a functional binding site (FunTFBS) (18):
Potri.001G066000, Potri.009G106900, Potri.004G072900, Potri.001G041800, Potri.004G057400, Potri.005G054500, Potri.005G248000, Potri.018G078700, Potri.014G167300, Potri.012G106600, Potri.006G015300, Potri.001G359500, Potri.014G092200, Potri.005G099000, Potri.012G068500, Potri.003G147600, Potri.009G018200, Potri.008G151600

Targets with a motif in a conserved element (52):
Potri.016G027600, Potri.016G089800, Potri.012G133900, Potri.006G180100, Potri.005G063300, Potri.017G072800, Potri.012G005800, Potri.005G206200, Potri.018G081700, Potri.008G195100, Potri.001G066400, Potri.019G034000, Potri.008G067300, Potri.016G035400, Potri.001G174300, Potri.012G119800, Potri.007G032900, Potri.018G102500, Potri.009G102500, Potri.003G161000, Potri.011G137900, Potri.002G052400, Potri.007G092700, Potri.014G037000, Potri.006G037100,
Potri.008G118700, Potri.011G074600, Potri.003G151000, Potri.005G038700, Potri.006G017500, Potri.018G079800, Potri.006G087700, Potri.019G019300, Potri.004G061500, Potri.013G061200, Potri.017G033900, Potri.007G105900, Potri.002G017300, Potri.001G079600, Potri.010G196400, Potri.011G049900, Potri.005G251600, Potri.014G175600, Potri.009G014300, Potri.013G136800, Potri.013G085300, Potri.010G127300, Potri.005G081000, Potri.001G331900, Potri.006G067600,
Potri.001G043100, Potri.001G340000
